Organism: Lutibacter agarilyticus. Proteins placed by automatic annotation (unreviewed entries).

Sub-pathway: L-lysine from L-alpha-aminoadipate (fungal route)
Step 3 of 3: saccharopine dehydrogenase (NAD(+), L-lysine-forming) (EC 1.5.1.7). Genes: SAMN06265371_103227 (A0A238WHH0)
  L-saccharopine + NAD(+) + H2O = L-lysine + 2-oxoglutarate + NADH + H(+) [RHEA:12440]

Pathway: L-lysine biosynthesis via AAA pathway (amino-acid biosynthesis) in Lutibacter agarilyticus.
